Organism: Lotus japonicus
Source: MapMan bin assignment (MapMan store resource 543)

Phytoene synthase (3):
lotjagi1g1v0100600 lotjagi6g1v0036600 lotjagi6g1v0177100

Phytoene desaturase (1):
lotjagi6g1v0103000

Zeta-carotene isomerase (1):
lotjagi4g1v0367700

Zeta-carotene desaturase (1):
lotjagi5g1v0214400

Lycopene epsilon cyclase (1):
lotjagi6g1v0228800

Lycopene beta cyclase (2):
lotjagi3g1v0178200, lotjagi1g1v0665500

Isomerase (1):
lotjagi5g1v0108300

MapMan bin: Secondary metabolism > terpenoids > carotenoid biosynthesis > carotenes
Identifier: 9.1.6.1
Parent bin: Secondary metabolism > terpenoids > carotenoid biosynthesis
Child terms with annotated genes: Secondary metabolism > terpenoids > carotenoid biosynthesis > carotenes > phytoene synthase (PSY) (3); Secondary metabolism > terpenoids > carotenoid biosynthesis > carotenes > phytoene desaturase (PDS) (1); Secondary metabolism > terpenoids > carotenoid biosynthesis > carotenes > zeta-carotene isomerase (Z-ISO) (1); Secondary metabolism > terpenoids > carotenoid biosynthesis > carotenes > zeta-carotene desaturase (ZDS) (1); Secondary metabolism > terpenoids > carotenoid biosynthesis > carotenes > lycopene epsilon cyclase (LCY-e) (1); Secondary metabolism > terpenoids > carotenoid biosynthesis > carotenes > lycopene beta cyclase (LCY-b) (2); Secondary metabolism > terpenoids > carotenoid biosynthesis > carotenes > carotenoid isomerase (CrtISO) (1)
